Organism: Mus musculus (translated from human by orthology)

Regulation collected from pathway and interaction resources:
- Atm (Serine-protein kinase ATM) acts on [this gene product] [SPIKE; PMID 20068231]
- Atr acts on [this gene product] [SPIKE; PMID 20068231]
- Prkdc (DNA-dependent protein kinase catalytic subunit) acts on [this gene product] [SPIKE; PMID 20068231]
- Binding partners, no direction known: [this gene product] [HINT, Lit-BM-17; PMID 31409651, 22365833]; Gm45140 [HINT, IntAct, Lit-BM-17; PMID 33961781, 22365833, 26186194]; Nkap [HINT, IntAct, Lit-BM-17; PMID 33961781, 36867703, 22365833]; Srpk1 [HINT, InnateDB, IntAct; PMID 23602568, 33961781]; Srpk2 [HINT, InnateDB; PMID 23602568, 33961781]

Target: Dhx8
Identifier: A2A4P0
Protein name: ATP-dependent RNA helicase DHX8